Pentose and glucuronate interconversion in Arthrobacter livingstonensis

Class: Carbohydrate metabolism. Proteins placed by automatic annotation (unreviewed entries).

Member: glucuronate isomerase (EC 5.3.1.12). Genes: CVV68_04895 (A0A2V5LAZ1)
  D-glucuronate = D-fructuronate [RHEA:13049]
